Clusters of the STRING functional association network
Organism: Oryza glaberrima
Each line gives the genes, then the name.

I1NPG0_ORYGL, I1NSE0_ORYGL, I1NWB6_ORYGL, I1P256_ORYGL, I1P4W1_ORYGL, I1P7G9_ORYGL, I1PBJ6_ORYGL, I1PHM3_ORYGL, I1PLD0_ORYGL, I1PLL9_ORYGL, I1PU83_ORYGL, I1PUI4_ORYGL, I1PXH5_ORYGL, I1PYX1_ORYGL, I1Q0A7_ORYGL, I1QB29_ORYGL, I1QCL2_ORYGL, I1QHV6_ORYGL, I1QP94_ORYGL, I1QRB5_ORYGL, I1QV68_ORYGL, I1QW25_ORYGL, I1R581_ORYGL, I1R5I7_ORYGL -> Chaperonin Cpn60/GroEL, and GroES chaperonin family
I1NPG0_ORYGL, I1NSE0_ORYGL, I1NWB6_ORYGL, I1P256_ORYGL, I1P7G9_ORYGL, I1PBJ6_ORYGL, I1PLD0_ORYGL, I1PLL9_ORYGL, I1PU83_ORYGL, I1PUI4_ORYGL, I1PXH5_ORYGL, I1PYX1_ORYGL, I1Q0A7_ORYGL, I1QB29_ORYGL, I1QP94_ORYGL, I1QV68_ORYGL, I1QW25_ORYGL, I1R581_ORYGL, I1R5I7_ORYGL -> Mixed, incl. Chaperonin Cpn60, conserved site, and GroES chaperonin family
I1NSE0_ORYGL, I1NWB6_ORYGL, I1P256_ORYGL, I1P7G9_ORYGL, I1PLD0_ORYGL, I1PLL9_ORYGL, I1PXH5_ORYGL, I1PYX1_ORYGL, I1Q0A7_ORYGL, I1QB29_ORYGL, I1QP94_ORYGL, I1QV68_ORYGL, I1QW25_ORYGL, I1R581_ORYGL -> Chaperonin Cpn60, conserved site, and GroES chaperonin family
I1NSE0_ORYGL, I1PLL9_ORYGL, I1PXH5_ORYGL, I1PYX1_ORYGL, I1QB29_ORYGL, I1QP94_ORYGL -> Chaperonin Cpn60, conserved site, and Chaperonin Cpn20
I1NWB6_ORYGL, I1P256_ORYGL, I1Q0A7_ORYGL, I1QV68_ORYGL, I1R581_ORYGL -> Chaperonin Cpn60, conserved site, and GrpE
I1NPG0_ORYGL, I1PBJ6_ORYGL, I1PU83_ORYGL, I1PUI4_ORYGL, I1R5I7_ORYGL -> Mixed, incl. Chaperone DnaK, and GroES chaperonin family
I1NNJ8_ORYGL, I1NPT9_ORYGL, I1NX47_ORYGL, I1P0Z7_ORYGL, I1P2K0_ORYGL, I1P4I1_ORYGL, I1P9T4_ORYGL, I1PA01_ORYGL, I1PBU0_ORYGL, I1PDZ6_ORYGL, I1PIM2_ORYGL, I1PNE9_ORYGL, I1PQU4_ORYGL, I1PTB3_ORYGL, I1PZQ4_ORYGL, I1Q0N5_ORYGL, I1Q512_ORYGL, I1Q5B1_ORYGL, I1QI24_ORYGL, I1QJC5_ORYGL, I1QJN3_ORYGL, I1QJW3_ORYGL, I1QK28_ORYGL, I1QLP7_ORYGL, I1QPS3_ORYGL, I1QPW5_ORYGL, I1QQQ8_ORYGL, I1QS05_ORYGL, I1R6P9_ORYGL -> Hsp90 protein binding, and HSP90, C-terminal domain
I1NNJ8_ORYGL, I1NPT9_ORYGL, I1NX47_ORYGL, I1P0Z7_ORYGL, I1P2K0_ORYGL, I1P4I1_ORYGL, I1P9T4_ORYGL, I1PA01_ORYGL, I1PBU0_ORYGL, I1PDZ6_ORYGL, I1PIM2_ORYGL, I1PTB3_ORYGL, I1Q0N5_ORYGL, I1Q512_ORYGL, I1Q5B1_ORYGL, I1QI24_ORYGL, I1QJC5_ORYGL, I1QJN3_ORYGL, I1QJW3_ORYGL, I1QPS3_ORYGL, I1QPW5_ORYGL, I1QQQ8_ORYGL, I1QS05_ORYGL, I1R6P9_ORYGL -> HSP90, C-terminal domain, and Hsp90 protein binding
I1NNJ8_ORYGL, I1NPT9_ORYGL, I1NX47_ORYGL, I1P0Z7_ORYGL, I1P4I1_ORYGL, I1P9T4_ORYGL, I1PBU0_ORYGL, I1PDZ6_ORYGL, I1PIM2_ORYGL, I1Q0N5_ORYGL, I1Q5B1_ORYGL, I1QI24_ORYGL, I1QJC5_ORYGL, I1QJW3_ORYGL, I1QPS3_ORYGL, I1QPW5_ORYGL, I1QQQ8_ORYGL, I1QS05_ORYGL, I1R6P9_ORYGL -> HSP90, C-terminal domain, and Hsp90 protein binding
I1NNJ8_ORYGL, I1NPT9_ORYGL, I1P0Z7_ORYGL, I1PBU0_ORYGL, I1PDZ6_ORYGL, I1PIM2_ORYGL, I1Q0N5_ORYGL, I1Q5B1_ORYGL, I1QJW3_ORYGL, I1QPS3_ORYGL, I1QPW5_ORYGL, I1QQQ8_ORYGL, I1QS05_ORYGL, I1R6P9_ORYGL -> HSP90, C-terminal domain, and Protein Sgt1-like
I1NNJ8_ORYGL, I1NPT9_ORYGL, I1P0Z7_ORYGL, I1PIM2_ORYGL, I1Q5B1_ORYGL, I1QJW3_ORYGL, I1QPS3_ORYGL, I1R6P9_ORYGL -> Heat shock protein Hsp90, conserved site, and Protein Sgt1-like
I1NKD0_ORYGL, I1P467_ORYGL, I1P5I6_ORYGL, I1PMX1_ORYGL, I1Q0Y4_ORYGL, I1Q7E8_ORYGL -> Primary meristem tissue development, and Ethylene-responsive protein kinase Le-CTR1
I1NK09_ORYGL, I1NKX0_ORYGL, I1NYB9_ORYGL, I1P4G4_ORYGL, I1PAT8_ORYGL, I1PXC6_ORYGL -> Mixed, incl. Heat shock protein 21-like, and Heat shock protein HSP14.7/HSP23.5/HSP23.6-like
I1NU28_ORYGL, I1NZK8_ORYGL, I1P0V7_ORYGL, I1P1E1_ORYGL, I1P9F9_ORYGL, I1PAM8_ORYGL, I1PB86_ORYGL, I1PC80_ORYGL, I1PCF7_ORYGL, I1PDT8_ORYGL, I1PHZ8_ORYGL, I1PKX8_ORYGL, I1PN65_ORYGL, I1PYI1_ORYGL, I1PZC1_ORYGL, OrsajCp052, I1QEQ9_ORYGL, I1QIX2_ORYGL, I1QWC5_ORYGL -> ATP-dependent Clp protease proteolytic subunit, and C-terminal, D2-small domain, of ClpB protein
I1NU28_ORYGL, I1P1E1_ORYGL, I1P9F9_ORYGL, I1PAM8_ORYGL, I1PB86_ORYGL, I1PC80_ORYGL, I1PHZ8_ORYGL, I1PKX8_ORYGL, I1PYI1_ORYGL, I1PZC1_ORYGL, OrsajCp052, I1QEQ9_ORYGL, I1QIX2_ORYGL, I1QWC5_ORYGL -> ATP-dependent Clp protease proteolytic subunit, and Clp protease, ATP-binding subunit ClpX
I1NU28_ORYGL, I1PAM8_ORYGL, I1PHZ8_ORYGL, I1PYI1_ORYGL, I1PZC1_ORYGL, I1QWC5_ORYGL -> ATP-dependent Clp protease proteolytic subunit
I1NJN5_ORYGL, I1NLB3_ORYGL, I1NLT4_ORYGL, I1NLT5_ORYGL, I1NQ84_ORYGL, I1NZG0_ORYGL, I1P0Y6_ORYGL, I1P1L7_ORYGL, I1P349_ORYGL, I1PEX8_ORYGL, I1PJH2_ORYGL, I1PLY8_ORYGL, I1PN63_ORYGL, I1PN97_ORYGL, I1PNW2_ORYGL, I1PNY9_ORYGL, I1PPD1_ORYGL, I1PQH1_ORYGL, I1PRQ5_ORYGL, I1PRQ7_ORYGL, I1PSQ5_ORYGL, Hd3a, I1Q2G3_ORYGL, I1Q381_ORYGL, I1QDW2_ORYGL, I1QIV6_ORYGL, I1QJI6_ORYGL, I1QK51_ORYGL, I1QWW6_ORYGL, I1QZF0_ORYGL, I1QZW5_ORYGL, I1R288_ORYGL, I1R442_ORYGL -> Mixed, incl. Chk1/Chk2(Cds1) mediated inactivation of Cyclin B:Cdk1 complex, and Phosphatidylethanolamine-binding, conserved site
I1NLB3_ORYGL, I1NLT4_ORYGL, I1NZG0_ORYGL, I1P1L7_ORYGL, I1P349_ORYGL, I1PEX8_ORYGL, I1PLY8_ORYGL, I1PN97_ORYGL, I1PNW2_ORYGL, I1PNY9_ORYGL, I1PPD1_ORYGL, I1PSQ5_ORYGL, Hd3a, I1Q2G3_ORYGL, I1Q381_ORYGL, I1QIV6_ORYGL, I1QJI6_ORYGL, I1QK51_ORYGL, I1QWW6_ORYGL, I1R442_ORYGL -> Mixed, incl. 14-3-3 protein, conserved site, and Phosphatidylethanolamine-binding, conserved site
I1NK07_ORYGL, I1PKS9_ORYGL, I1PX02_ORYGL, I1Q0Q2_ORYGL, I1QB34_ORYGL -> Heat shock protein HSP14.7/HSP23.5/HSP23.6-like, and Small heat shock protein
I1NKX4_ORYGL, I1NP99_ORYGL, I1NPA0_ORYGL, I1NPA3_ORYGL, I1NVY9_ORYGL, I1NYZ4_ORYGL, I1P079_ORYGL, I1PDI7_ORYGL, I1PDP8_ORYGL, I1PGG8_ORYGL, I1PJZ3_ORYGL, I1PNN4_ORYGL, I1PSF4_ORYGL, I1PXT7_ORYGL, I1Q2U7_ORYGL, I1Q328_ORYGL, I1Q4P7_ORYGL, I1Q742_ORYGL, I1Q743_ORYGL, I1QW39_ORYGL, I1R109_ORYGL, I1R154_ORYGL, I1R787_ORYGL -> Chaperonin-mediated protein folding
I1NVY9_ORYGL, I1NYZ4_ORYGL, I1P079_ORYGL, I1PDI7_ORYGL, I1PDP8_ORYGL, I1PGG8_ORYGL, I1PJZ3_ORYGL, I1PNN4_ORYGL, I1PSF4_ORYGL, I1PXT7_ORYGL, I1Q2U7_ORYGL, I1Q328_ORYGL, I1Q4P7_ORYGL, I1Q742_ORYGL, I1QW39_ORYGL, I1R109_ORYGL, I1R154_ORYGL, I1R787_ORYGL -> Chaperonin-mediated protein folding
I1NYZ4_ORYGL, I1PDI7_ORYGL, I1PGG8_ORYGL, I1PJZ3_ORYGL, I1PNN4_ORYGL, I1PSF4_ORYGL, I1PXT7_ORYGL, I1Q2U7_ORYGL, I1Q328_ORYGL, I1Q4P7_ORYGL, I1Q742_ORYGL, I1QW39_ORYGL, I1R154_ORYGL -> Chaperonin-containing T-complex
I1PJZ3_ORYGL, I1PSF4_ORYGL, I1PXT7_ORYGL, I1QW39_ORYGL, I1R154_ORYGL -> Chaperonin-containing T-complex
I1NLB3_ORYGL, I1NZG0_ORYGL, I1PEX8_ORYGL, I1PLY8_ORYGL, I1PN97_ORYGL, I1PSQ5_ORYGL, Hd3a, I1QIV6_ORYGL, I1QJI6_ORYGL, I1QWW6_ORYGL -> 14-3-3 protein, conserved site, and Phosphatidylethanolamine binding
I1PDI7_ORYGL, I1PGG8_ORYGL, I1PNN4_ORYGL, I1Q2U7_ORYGL, I1Q328_ORYGL -> Chaperone tailless complex polypeptide 1 (TCP-1)
I1NVY9_ORYGL, I1P079_ORYGL, I1PDP8_ORYGL, I1R109_ORYGL, I1R787_ORYGL -> Prefoldin complex
I1NLB3_ORYGL, I1NZG0_ORYGL, I1PLY8_ORYGL, Hd3a, I1QIV6_ORYGL -> Phosphatidylethanolamine binding, and 14-3-3 protein, conserved site
I1NK00_ORYGL, I1NKL0_ORYGL, I1NLA7_ORYGL, I1NLA9_ORYGL, I1NM58_ORYGL, I1NQH8_ORYGL, I1NQL2_ORYGL, I1NUK3_ORYGL, I1NVH3_ORYGL, I1NY50_ORYGL, I1NYZ1_ORYGL, I1P111_ORYGL, I1P3J8_ORYGL, I1P4L7_ORYGL, I1P4R4_ORYGL, I1P7Z2_ORYGL, I1P8Y8_ORYGL, I1PAX5_ORYGL, I1PBB4_ORYGL, I1PGD4_ORYGL, I1PI58_ORYGL, I1PL48_ORYGL, I1PLC7_ORYGL, I1PMC5_ORYGL, I1PN86_ORYGL, I1PNA2_ORYGL, I1PP17_ORYGL, I1PQ62_ORYGL, I1PST9_ORYGL, I1PUF0_ORYGL, I1PVJ4_ORYGL, I1PWN1_ORYGL, I1PXC5_ORYGL, I1PYY4_ORYGL, I1PZA7_ORYGL, I1PZD1_ORYGL, I1PZG5_ORYGL, I1Q219_ORYGL, I1Q2R6_ORYGL, I1Q3R7_ORYGL, I1Q4F3_ORYGL, I1Q6Q8_ORYGL, I1Q8M5_ORYGL, I1Q8P9_ORYGL, I1QAQ8_ORYGL, I1QCJ3_ORYGL, I1QCU2_ORYGL, I1QCZ5_ORYGL, I1QDA9_ORYGL, I1QE72_ORYGL, I1QKG1_ORYGL, I1QMA7_ORYGL, I1QPJ2_ORYGL, I1QR90_ORYGL, I1QVY3_ORYGL, I1QW03_ORYGL, I1R410_ORYGL, I1R4N4_ORYGL, I1R5K4_ORYGL -> Detoxification of Reactive Oxygen Species, and Protein/nucleic acid deglycase DJ-1
I1NK00_ORYGL, I1NKL0_ORYGL, I1NLA7_ORYGL, I1NLA9_ORYGL, I1NM58_ORYGL, I1NQL2_ORYGL, I1NVH3_ORYGL, I1NY50_ORYGL, I1NYZ1_ORYGL, I1P111_ORYGL, I1P3J8_ORYGL, I1P4L7_ORYGL, I1P4R4_ORYGL, I1P7Z2_ORYGL, I1P8Y8_ORYGL, I1PAX5_ORYGL, I1PBB4_ORYGL, I1PGD4_ORYGL, I1PI58_ORYGL, I1PL48_ORYGL, I1PLC7_ORYGL, I1PMC5_ORYGL, I1PNA2_ORYGL, I1PP17_ORYGL, I1PQ62_ORYGL, I1PST9_ORYGL, I1PUF0_ORYGL, I1PVJ4_ORYGL, I1PWN1_ORYGL, I1PXC5_ORYGL, I1PYY4_ORYGL, I1PZA7_ORYGL, I1PZD1_ORYGL, I1PZG5_ORYGL, I1Q219_ORYGL, I1Q2R6_ORYGL, I1Q3R7_ORYGL, I1Q4F3_ORYGL, I1Q6Q8_ORYGL, I1Q8M5_ORYGL, I1Q8P9_ORYGL, I1QAQ8_ORYGL, I1QCJ3_ORYGL, I1QCU2_ORYGL, I1QCZ5_ORYGL, I1QE72_ORYGL, I1QKG1_ORYGL, I1QPJ2_ORYGL, I1QR90_ORYGL, I1QVY3_ORYGL, I1QW03_ORYGL, I1R410_ORYGL, I1R4N4_ORYGL, I1R5K4_ORYGL -> Detoxification of Reactive Oxygen Species, and Protein/nucleic acid deglycase DJ-1
I1NK00_ORYGL, I1NKL0_ORYGL, I1NM58_ORYGL, I1NQL2_ORYGL, I1NVH3_ORYGL, I1NY50_ORYGL, I1NYZ1_ORYGL, I1P111_ORYGL, I1P3J8_ORYGL, I1PAX5_ORYGL, I1PGD4_ORYGL, I1PI58_ORYGL, I1PL48_ORYGL, I1PLC7_ORYGL, I1PMC5_ORYGL, I1PNA2_ORYGL, I1PQ62_ORYGL, I1PST9_ORYGL, I1PWN1_ORYGL, I1PZD1_ORYGL, I1Q219_ORYGL, I1Q3R7_ORYGL, I1Q4F3_ORYGL, I1Q6Q8_ORYGL, I1Q8M5_ORYGL, I1Q8P9_ORYGL, I1QAQ8_ORYGL, I1QCJ3_ORYGL, I1QCU2_ORYGL, I1QE72_ORYGL, I1QPJ2_ORYGL, I1QR90_ORYGL, I1QVY3_ORYGL, I1QW03_ORYGL, I1R4N4_ORYGL, I1R5K4_ORYGL -> Protein repair, and Peroxiredoxin activity
I1NKL0_ORYGL, I1NM58_ORYGL, I1NQL2_ORYGL, I1NVH3_ORYGL, I1NY50_ORYGL, I1NYZ1_ORYGL, I1P111_ORYGL, I1P3J8_ORYGL, I1PGD4_ORYGL, I1PI58_ORYGL, I1PL48_ORYGL, I1PLC7_ORYGL, I1PMC5_ORYGL, I1PNA2_ORYGL, I1PQ62_ORYGL, I1PST9_ORYGL, I1PWN1_ORYGL, I1PZD1_ORYGL, I1Q219_ORYGL, I1Q3R7_ORYGL, I1Q4F3_ORYGL, I1Q6Q8_ORYGL, I1Q8M5_ORYGL, I1QAQ8_ORYGL, I1QCJ3_ORYGL, I1QCU2_ORYGL, I1QE72_ORYGL, I1QR90_ORYGL, I1QVY3_ORYGL, I1QW03_ORYGL, I1R4N4_ORYGL -> Oxidoreductase activity, acting on a sulfur group of donors, disulfide as acceptor, and Peroxiredoxin activity
I1NKL0_ORYGL, I1NM58_ORYGL, I1NQL2_ORYGL, I1NVH3_ORYGL, I1NY50_ORYGL, I1NYZ1_ORYGL, I1P111_ORYGL, I1P3J8_ORYGL, I1PI58_ORYGL, I1PL48_ORYGL, I1PLC7_ORYGL, I1PNA2_ORYGL, I1PQ62_ORYGL, I1PWN1_ORYGL, I1PZD1_ORYGL, I1Q219_ORYGL, I1Q3R7_ORYGL, I1Q4F3_ORYGL, I1Q6Q8_ORYGL, I1QAQ8_ORYGL, I1QCJ3_ORYGL, I1QCU2_ORYGL, I1QE72_ORYGL, I1QR90_ORYGL, I1QW03_ORYGL, I1R4N4_ORYGL -> Oxidoreductase activity, acting on a sulfur group of donors, disulfide as acceptor, and Peroxiredoxin activity
I1NKL0_ORYGL, I1NM58_ORYGL, I1NQL2_ORYGL, I1NVH3_ORYGL, I1NYZ1_ORYGL, I1P111_ORYGL, I1P3J8_ORYGL, I1PL48_ORYGL, I1PNA2_ORYGL, I1PQ62_ORYGL, I1Q219_ORYGL, I1Q3R7_ORYGL, I1Q4F3_ORYGL, I1QCJ3_ORYGL, I1QCU2_ORYGL, I1QE72_ORYGL, I1R4N4_ORYGL -> Mixed, incl. Peroxiredoxin activity, and Thioredoxin reductase
I1NM58_ORYGL, I1NQL2_ORYGL, I1P111_ORYGL, I1P3J8_ORYGL, I1PL48_ORYGL, I1PNA2_ORYGL, I1PQ62_ORYGL, I1Q219_ORYGL, I1Q4F3_ORYGL, I1QCU2_ORYGL, I1QE72_ORYGL, I1R4N4_ORYGL -> Thioredoxin reductase, and Peroxiredoxin activity
I1P111_ORYGL, I1P3J8_ORYGL, I1PL48_ORYGL, I1Q219_ORYGL, I1QCU2_ORYGL, I1QE72_ORYGL -> Thioredoxin reductase, and C-terminal domain of 1-Cys peroxiredoxin
I1PI58_ORYGL, I1PLC7_ORYGL, I1PWN1_ORYGL, I1PZD1_ORYGL, I1Q6Q8_ORYGL, I1QAQ8_ORYGL, I1QW03_ORYGL -> Oxidoreductase activity, acting on a sulfur group of donors, disulfide as acceptor
I1P8Y8_ORYGL, I1PBB4_ORYGL, I1PP17_ORYGL, I1PUF0_ORYGL, I1PXC5_ORYGL, I1PYY4_ORYGL, I1PZA7_ORYGL, I1PZG5_ORYGL, I1QCZ5_ORYGL, I1QKG1_ORYGL, I1R410_ORYGL -> Superoxide dismutase activity, and Copper/zinc superoxide dismutase (SODC)
I1P8Y8_ORYGL, I1PBB4_ORYGL, I1PUF0_ORYGL, I1PYY4_ORYGL, I1PZG5_ORYGL, I1QKG1_ORYGL -> Superoxide dismutase activity
I1NLI8_ORYGL, I1NNJ3_ORYGL, I1NNL9_ORYGL, I1NS30_ORYGL, I1NU87_ORYGL, I1NUJ3_ORYGL, I1NVS2_ORYGL, I1NWK0_ORYGL, I1P165_ORYGL, I1P193_ORYGL, I1P452_ORYGL, I1PEX4_ORYGL, I1PF60_ORYGL, I1PGS8_ORYGL, I1PH23_ORYGL, I1PKV8_ORYGL, I1PLE0_ORYGL, I1PLG3_ORYGL, I1PSM1_ORYGL, I1PSM2_ORYGL, I1PX34_ORYGL, I1PXQ8_ORYGL, I1PZS6_ORYGL, I1PZS7_ORYGL, I1Q125_ORYGL, I1Q9E9_ORYGL, I1QAN1_ORYGL, I1QE82_ORYGL, I1QEZ8_ORYGL, I1QGE3_ORYGL, I1QGU2_ORYGL, I1QGX0_ORYGL, I1QH62_ORYGL, I1QJ06_ORYGL, I1QKF6_ORYGL, I1QKR3_ORYGL, I1QLQ3_ORYGL, I1QPF8_ORYGL, I1QYE8_ORYGL, I1R5B9_ORYGL -> Endoplasmic reticulum lumen, and Protein disulfide isomerase activity
I1NLI8_ORYGL, I1NNL9_ORYGL, I1NS30_ORYGL, I1NU87_ORYGL, I1NUJ3_ORYGL, I1NWK0_ORYGL, I1P165_ORYGL, I1P193_ORYGL, I1P452_ORYGL, I1PEX4_ORYGL, I1PF60_ORYGL, I1PGS8_ORYGL, I1PH23_ORYGL, I1PKV8_ORYGL, I1PLE0_ORYGL, I1PLG3_ORYGL, I1PSM1_ORYGL, I1PX34_ORYGL, I1PXQ8_ORYGL, I1PZS6_ORYGL, I1PZS7_ORYGL, I1Q9E9_ORYGL, I1QAN1_ORYGL, I1QE82_ORYGL, I1QEZ8_ORYGL, I1QGE3_ORYGL, I1QGX0_ORYGL, I1QKF6_ORYGL, I1QKR3_ORYGL, I1QLQ3_ORYGL, I1QPF8_ORYGL, I1QYE8_ORYGL, I1R5B9_ORYGL -> Mixed, incl. Protein disulfide isomerase activity, and Calreticulin/calnexin
